MapMan bin: Protein homeostasis > proteolysis > metallopeptidase activities > aminopeptidase activities > M24-class methionyl aminopeptidase (MAP1)
Species: Trifolium pratense
Database: MapMan bin assignment (PLAZA 5.0)
Identifier: 19.4.5.6.1
Parent bin: Protein homeostasis > proteolysis > metallopeptidase activities > aminopeptidase activities

Genes assigned to this bin (3):
- TPR.G21284
- TPR.G25946
- TPR.G7601
